One subsystem of AGORA2 Pseudomonas putida NB2011, a genome-scale metabolic model of Pseudomonas putida NB2011, version 2.01: 3 reactions and 7 genes.
Reactions are grouped by the subsystem they have in other AGORA2 strains.

1. Malonate decarboxylase, EC 4.1.1.89
   Malonate + proton => Acetate + Carbon dioxide  (cytoplasm)
   Genes: L321_RS19280 and unknown gene and L321_RS19285 and L321_RS19275 and L321_RS19295 and unknown genes

2. NADPH protein-disulfide oxidoreductase
   Nicotinamide adenine dinucleotide phosphate + Protein dithiol <=> proton + Nicotinamide adenine dinucleotide phosphate - reduced + Protein disulfide  (cytoplasm)
   Genes: L321_RS10605 or L321_RS21695

3. Peptide-methionine thioredoxin-disulfide S-oxidoreductase
   Water + Peptide-L-methionine + Oxidized thioredoxin <=> Peptide-L-methionine (R)-S-oxide + Reduced thioredoxin  (cytoplasm)
   Genes: L321_RS04615

Subsystem: Others